AGORA2 Acinetobacter pittii AP 882: ROS detoxification
Organism: Acinetobacter pittii AP 882
3 reactions and 8 genes.

1. Superoxide Dismutase, EC 1.15.1.1
   2 proton + 2 superoxide => Hydrogen peroxide + O2  (cytosol)
   Genes: Acinetobacter_pittii_AP_882__.RAST.CDS.3548 or Acinetobacter_pittii_AP_882__.RAST.CDS.596

2. hydrogen peroxide reductase (thioredoxin), EC 1.11.1.7
   Hydrogen peroxide + Reduced thioredoxin => 2 Water + Oxidized thioredoxin  (cytosol)
   Genes: Acinetobacter_pittii_AP_882__.RAST.CDS.1701 or Acinetobacter_pittii_AP_882__.RAST.CDS.425

3. Hydrogen-Peroxide:Hydrogen-Peroxide Oxidoreductase Ec:1.11.1.6
   2 Hydrogen peroxide => 2 Water + O2  (cytosol)
   Genes: Acinetobacter_pittii_AP_882__.RAST.CDS.1432 or Acinetobacter_pittii_AP_882__.RAST.CDS.2487 or Acinetobacter_pittii_AP_882__.RAST.CDS.2351 or Acinetobacter_pittii_AP_882__.RAST.CDS.2865